# Taurine and hypotaurine metabolism - Bulleidia sp. zg-1006
KEGG pathway bull00430
Organism: Bulleidia sp. zg-1006 (Prokaryotes > Bacteria > other Bacillota > Bulleidia)
The steps and any description are KEGG's general ones. This genome's genes are matched to them by orthology.
Class: Metabolism > Metabolism of other amino acids

Phosphate acetyltransferase-acetate kinase pathway, acetyl-CoA => acetate (module M00579, complete in this genome):
1) Acetyl-CoA <=> Acetyl phosphate. Acetyl-CoA + Orthophosphate <=> CoA + Acetyl phosphate (R00230, EC 2.3.1.8). Catalysed by phosphate acetyltransferase: pta (JOS54_04845).
2) Acetyl phosphate <=> Acetate. ATP + Acetate <=> ADP + Acetyl phosphate (R00315, EC 2.7.2.1). Catalysed by acetate kinase: JOS54_03410.

Modules complete in this genome:
Phosphate acetyltransferase-acetate kinase pathway, acetyl-CoA => acetate (M00579)
